7-cyano-7-deazaguanine biosynthesis in Phaeodactylibacter xiamenensis

Class: Purine metabolism. Proteins placed by automatic annotation (unreviewed entries).

Member: 6-carboxytetrahydropterin synthase (EC 4.1.2.50). Genes: IX84_16035 (A0A098S471), IX84_19645 (A0A098S645), IX84_11595 (A0A098S8P3), IX84_06790 (A0A098S9P7)
  7,8-dihydroneopterin 3'-triphosphate + H2O = 6-carboxy-5,6,7,8-tetrahydropterin + triphosphate + acetaldehyde + 2 H(+) [RHEA:27966]
Member: 7-carboxy-7-deazaguanine synthase (EC 4.3.99.3). Genes: queE (IX84_09910, A0A098SAM6)
  6-carboxy-5,6,7,8-tetrahydropterin + H(+) = 7-carboxy-7-carbaguanine + NH4(+) [RHEA:27974]
